Aco016589 targets (part 4 of 4)
Ananas comosus, PlantRegMap

Method: promoter scan with the factor's binding motif, no further support

Genes with the motif in their promoter, continued:
Aco017744, Aco029803, Aco017458, Aco031649, Aco020056, Aco000583, Aco010183, Aco026886, Aco027393, Aco008220, Aco002710, Aco007833, Aco000067, Aco000413, Aco016850, Aco007601, Aco020972, Aco013141, Aco007385, Aco008057, Aco009093, Aco004072, Aco016311, Aco024018, Aco020138,
Aco001682, Aco015944, Aco003402, Aco010742, Aco009202, Aco008397, Aco014014, Aco015074, Aco009959, Aco005006, Aco027482, Aco011378, Aco006590, Aco022573, Aco006617, Aco021328, Aco023492, Aco014271, Aco025315, Aco015693, Aco015523, Aco020419, Aco009841, Aco007153, Aco012142,
Aco014710, Aco019670, Aco002512, Aco031575, Aco017265, Aco001954, Aco015937, Aco016997, Aco012935, Aco017366, Aco026768, Aco020822, Aco010527, Aco012368, Aco018349, Aco030626, Aco010668, Aco010027, Aco016129, Aco001723, Aco024765, Aco002491, Aco004026, Aco013448, Aco027996,
Aco028523, Aco006456, Aco019450, Aco008170, Aco012415, Aco010758, Aco024015, Aco011334, Aco019924, Aco018657, Aco009502, Aco029133, Aco000547, Aco008171, Aco013502, Aco015191, Aco015661, Aco011652, Aco004069, Aco011898, Aco000179, Aco011698, Aco001337, Aco003029, Aco007920,
Aco003132, Aco014891, Aco027400, Aco006374, Aco016487, Aco016045, Aco014399, Aco022317, Aco021238, Aco005043, Aco015585, Aco016079, Aco020324, Aco004701, Aco011944, Aco014888, Aco007679, Aco004309, Aco030191, Aco000114, Aco014622, Aco008294, Aco012694, Aco015722, Aco015227,
Aco000693, Aco021049, Aco013681, Aco015855, Aco022468, Aco024195, Aco029022, Aco013710, Aco013532, Aco014808, Aco027696, Aco001562, Aco016155, Aco022591, Aco008700, Aco009326, Aco008444, Aco005045, Aco018925, Aco009923, Aco004005, Aco001067, Aco002906, Aco021720, Aco025196,
Aco013927, Aco020531, Aco010628, Aco013641, Aco010176, Aco023048, Aco009046, Aco007625, Aco007363, Aco028169, Aco002561, Aco030021, Aco012435, Aco009937, Aco003947, Aco001432, Aco013748, Aco001194, Aco009146, Aco005930, Aco017076, Aco026340, Aco004630, Aco019226, Aco009582,
Aco001564, Aco019335, Aco002361, Aco009714, Aco029118, Aco005602, Aco011994, Aco011467, Aco030731, Aco031593, Aco002258, Aco000209, Aco020490, Aco018068, Aco022220, Aco028764, Aco027115, Aco010128, Aco005818, Aco003639, Aco026644, Aco021183, Aco006552, Aco012179, Aco008211,
Aco020622, Aco007188, Aco007307, Aco007467, Aco012505, Aco011646, Aco014861, Aco019496, Aco011855, Aco003126, Aco018114, Aco023272, Aco000211, Aco023819, Aco023409, Aco013280, Aco005901, Aco024972, Aco012123, Aco000683, Aco012331, Aco007902, Aco030956, Aco002574, Aco012386,
Aco002610, Aco016034, Aco008433, Aco003294, Aco009639, Aco020121, Aco004578, Aco004247, Aco016697, Aco005595, Aco018278, Aco013894, Aco022854, Aco017325, Aco012802, Aco005666, Aco000154, Aco013450, Aco000510, Aco020511, Aco019575, Aco004482, Aco018664, Aco001560, Aco006303,
Aco003262, Aco014577, Aco019377, Aco026103, Aco012151, Aco012164, Aco015316, Aco011758, Aco021746, Aco013489, Aco009584, Aco012875, Aco002541, Aco020625, Aco011917, Aco009942, Aco011365, Aco006412, Aco021950, Aco023432, Aco024437, Aco021385, Aco008690, Aco000125, Aco023084,
Aco009332, Aco008704, Aco009016, Aco015098, Aco011246, Aco010681, Aco001326, Aco001558, Aco025855, Aco007945, Aco013114, Aco028729, Aco009656, Aco029037, Aco005473, Aco025093, Aco019001, Aco027645, Aco013221, Aco017533, Aco006289, Aco006480, Aco007878, Aco008853, Aco014317,
Aco019067, Aco006483, Aco023984, Aco012032, Aco015822, Aco003106, Aco004045, Aco010414, Aco013142, Aco011297, Aco026681, Aco013558, Aco002523, Aco014497, Aco005598, Aco009189, Aco031189, Aco002639, Aco021703, Aco004037, Aco001073, Aco006192, Aco008060, Aco000534, Aco008668,
Aco009618, Aco006443, Aco024999, Aco026498, Aco008896, Aco009319, Aco021344, Aco001744, Aco008489, Aco014182, Aco030393, Aco004520, Aco015017, Aco006309, Aco007529, Aco009057, Aco006318, Aco000586, Aco021584, Aco017353, Aco003030, Aco003926, Aco022195, Aco012241, Aco005875,
Aco013006, Aco015525, Aco006887, Aco019166, Aco018686, Aco011315, Aco009184, Aco015010, Aco001282, Aco024190, Aco003020, Aco004709, Aco019782, Aco012114, Aco030322, Aco031254, Aco018661, Aco022735, Aco006582, Aco005991, Aco017487, Aco030551, Aco001823, Aco022089, Aco006537,
Aco013198, Aco010878, Aco012616, Aco000566, Aco015578, Aco024250, Aco002704, Aco014779, Aco022054, Aco016057, Aco009018, Aco020420, Aco010261, Aco006593, Aco022559, Aco008966, Aco011789, Aco000506, Aco010753, Aco006972, Aco025401, Aco009258, Aco019812, Aco024555, Aco014579,
Aco011093, Aco005042, Aco005285, Aco013781, Aco029087, Aco023952, Aco017328, Aco022305, Aco014473, Aco001677, Aco000192, Aco017380, Aco031401, Aco012996, Aco009396, Aco018582, Aco025853, Aco008176, Aco013035, Aco026881, Aco018208, Aco026735, Aco001120, Aco014879, Aco023225,
Aco005813, Aco015381, Aco004471, Aco027980, Aco000323, Aco020491, Aco030709, Aco008196, Aco009645, Aco005462, Aco017312, Aco014297, Aco017365, Aco001049, Aco008557, Aco008021, Aco008136, Aco009128, Aco024251, Aco007665, Aco004391, Aco001074, Aco019681, Aco027209, Aco011891,
Aco003931, Aco007201, Aco022414, Aco021246, Aco025174, Aco006956, Aco002518, Aco006077, Aco002624, Aco001715, Aco007642, Aco013884, Aco025413, Aco001670, Aco005580, Aco027099, Aco002075, Aco006714, Aco008065, Aco011850, Aco002063, Aco019024, Aco006468, Aco015067, Aco016397,
Aco000410, Aco005366, Aco007157, Aco011751, Aco011099, Aco030319, Aco020122, Aco009190, Aco024651, Aco018313, Aco014065, Aco018545, Aco029949, Aco014917, Aco005274, Aco013301, Aco020542, Aco000133, Aco011091, Aco005358, Aco002354, Aco010501, Aco030548, Aco012231, Aco010970,
Aco011423, Aco013907, Aco004165, Aco004809, Aco023790, Aco012575, Aco031650, Aco023329, Aco010563, Aco005496, Aco021945, Aco022393, Aco027898, Aco026823, Aco030792, Aco015682, Aco024240, Aco001331, Aco028456, Aco018081, Aco013709, Aco022322, Aco022413, Aco006397, Aco001957,
Aco026874, Aco004264, Aco022963, Aco024686, Aco011363, Aco003865, Aco016164, Aco023782, Aco009385, Aco005076, Aco002225, Aco016538, Aco016102, Aco004142, Aco025598, Aco031733, Aco006288, Aco008291, Aco021947, Aco003204, Aco023656, Aco018675, Aco005330, Aco005893, Aco006836,
Aco013877, Aco006820, Aco027452, Aco029289, Aco006838, Aco012940, Aco029175, Aco000489, Aco015559, Aco002197, Aco011404, Aco015775, Aco009653, Aco022289, Aco011969, Aco022063, Aco000444, Aco003404, Aco014705, Aco010690, Aco031727, Aco013661, Aco026453, Aco017100, Aco013351,
Aco016956, Aco003543, Aco013557, Aco002700, Aco009559, Aco012429, Aco005624, Aco009210, Aco007490, Aco003091, Aco013548, Aco013420, Aco010597, Aco010658, Aco013784, Aco016267, Aco011594, Aco028859, Aco030607, Aco014961, Aco017396, Aco015080, Aco006378, Aco019972, Aco001259,
Aco012200, Aco031140, Aco003544, Aco009493, Aco007542, Aco008150, Aco016819, Aco022744, Aco026327, Aco005541, Aco004543, Aco027680, Aco000874, Aco009486, Aco021293, Aco012981, Aco025078, Aco012130, Aco006516, Aco015469, Aco015555, Aco028012, Aco031049, Aco007080, Aco012984,
Aco009753, Aco022430, Aco003415, Aco012526, Aco012610, Aco008300, Aco028908, Aco030222, Aco029100, Aco007656, Aco008799, Aco008298, Aco028477, Aco005614, Aco029564, Aco023072, Aco009619, Aco023484, Aco027182, Aco015294, Aco013247, Aco005617, Aco007776, Aco001177, Aco026650,
Aco001261, Aco021230, Aco016415, Aco016729, Aco030453, Aco015533, Aco023557, Aco009814, Aco010307, Aco013120, Aco013998, Aco018128, Aco000405, Aco018964, Aco005623, Aco003005, Aco011838, Aco024305, Aco004875, Aco010030, Aco018962, Aco000502, Aco015663, Aco007122, Aco007448,
Aco023703, Aco012572, Aco004115, Aco023208, Aco007466, Aco012113, Aco006953, Aco018608, Aco008035, Aco009172, Aco016818, Aco008480, Aco030157, Aco011007, Aco003199, Aco005996, Aco012524, Aco000498, Aco024491, Aco007976, Aco018977, Aco009546, Aco019054, Aco013848, Aco029156,
Aco011116, Aco004799, Aco014559, Aco000188, Aco011417, Aco023306, Aco006084, Aco022453, Aco005471, Aco004406, Aco020153, Aco001578, Aco021118, Aco000232, Aco009076, Aco017858, Aco009809, Aco009570, Aco002293, Aco004411, Aco008951, Aco009495, Aco002567, Aco007885, Aco008790,
Aco005803, Aco016658, Aco007450, Aco000927, Aco014542, Aco001341, Aco005346, Aco001155, Aco006366, Aco004759, Aco005150, Aco016815, Aco009123, Aco009807, Aco000769, Aco001910, Aco022872, Aco012365, Aco018146, Aco023869, Aco000196, Aco019039, Aco015277, Aco015161, Aco000699,
Aco001932, Aco016575, Aco030870, Aco007314, Aco024327, Aco004062, Aco001086, Aco015235, Aco009858, Aco017761, Aco007854, Aco006549, Aco007063, Aco001055, Aco027013, Aco025446, Aco006905, Aco010605, Aco025834, Aco031862, Aco017330, Aco028507, Aco016939, Aco008144, Aco023485,
Aco023360, Aco023950, Aco022500, Aco021611, Aco020555, Aco011195, Aco020547, Aco003275, Aco015895, Aco001996, Aco019986, Aco005230, Aco005881, Aco010606, Aco004864, Aco007504, Aco012706, Aco021706, Aco017190, Aco013828, Aco006223, Aco010538, Aco017799, Aco022252, Aco007259,
Aco015326, Aco002107, Aco000246, Aco011210, Aco004327, Aco024201, Aco009823, Aco017387, Aco026433, Aco018913, Aco001532, Aco012817, Aco021165, Aco010664, Aco011361, Aco015780, Aco004455, Aco029532, Aco023039, Aco007849, Aco016618, Aco013569, Aco028272, Aco019357, Aco001356,
Aco024974, Aco005530, Aco009370, Aco002557, Aco001131, Aco011130, Aco016935, Aco024129, Aco001159, Aco005312, Aco014034, Aco007046, Aco009023, Aco008331, Aco009074, Aco000844, Aco020158, Aco004844, Aco013891, Aco001056, Aco014881, Aco019573, Aco012058, Aco005845, Aco010328,
Aco013700, Aco000129, Aco010424, Aco014875, Aco028559, Aco008204, Aco000786, Aco007463, Aco024495, Aco025277, Aco008585, Aco007131, Aco012462, Aco012627, Aco029375, Aco015925, Aco001540, Aco008126, Aco024471, Aco008582, Aco005448, Aco014736, Aco022313, Aco008038, Aco016092,
Aco013935, Aco019689, Aco005380, Aco015239, Aco018265, Aco016750, Aco000795, Aco006539, Aco029256, Aco015816, Aco014002, Aco020433, Aco001355, Aco023513, Aco005723, Aco021300, Aco005995, Aco008299, Aco006296, Aco021868, Aco017876, Aco017980, Aco016200, Aco021692, Aco030338,
Aco031711, Aco015248, Aco006599, Aco028023, Aco027060, Aco012648, Aco031713, Aco020129, Aco003343, Aco014722, Aco015125, Aco017971, Aco000418, Aco000557, Aco018354, Aco001199, Aco008818, Aco024246, Aco003745, Aco029210, Aco003850, Aco024392, Aco031497, Aco029403, Aco020044,
Aco016816, Aco009279, Aco001975, Aco024331, Aco012682, Aco014382, Aco010581, Aco012301, Aco015714, Aco003945, Aco031613, Aco003833, Aco004940, Aco003635, Aco008078, Aco016087, Aco020332, Aco029545, Aco012441, Aco031639, Aco009665, Aco005281, Aco003443, Aco015290, Aco017107,
Aco002701, Aco008311, Aco024103, Aco014199, Aco028413, Aco003351, Aco002502, Aco016375, Aco001306, Aco002079, Aco008033, Aco027879, Aco004968, Aco017965, Aco014733, Aco017633, Aco029996, Aco017453, Aco001441, Aco028659, Aco021367, Aco012375, Aco007748, Aco001892, Aco010500,
Aco028812, Aco017490, Aco011643, Aco000305, Aco011476, Aco014031, Aco031104, Aco018296, Aco024969, Aco009574, Aco009278, Aco028306, Aco004290, Aco025092, Aco019048, Aco013677, Aco012902, Aco018069, Aco025521, Aco023017, Aco022507, Aco008285, Aco010835, Aco004722, Aco008862,
Aco022645, Aco017712, Aco010143, Aco003370, Aco002393, Aco012210, Aco025454, Aco018088, Aco016005, Aco027815, Aco005085, Aco013424, Aco020302, Aco002216, Aco010546, Aco024481, Aco028736, Aco001725, Aco002132, Aco001335, Aco009527, Aco020439, Aco009073, Aco018355, Aco015094,
Aco013345, Aco006561, Aco015414, Aco030175, Aco016314, Aco017282, Aco023404, Aco009778, Aco024353, Aco002204, Aco024540, Aco001371, Aco001570, Aco027872, Aco016409, Aco002312, Aco007444, Aco013164, Aco022101, Aco002499, Aco028481, Aco030364, Aco007930, Aco024469, Aco010656,
Aco009532, Aco006503, Aco007600, Aco001180, Aco023493, Aco013818, Aco003243, Aco016349, Aco012289, Aco004929, Aco013604, Aco008910, Aco007922, Aco011940, Aco018982, Aco010448, Aco022793, Aco016727, Aco022345, Aco008155, Aco007235, Aco014429, Aco002346, Aco017812, Aco007135,
Aco015987, Aco011167, Aco014180, Aco010064, Aco014671, Aco013805, Aco003098, Aco015621, Aco004322, Aco006734, Aco030732, Aco008820, Aco009902, Aco013493, Aco014479, Aco012376, Aco000672, Aco003258, Aco025685, Aco029915, Aco002974, Aco031536, Aco014598, Aco007825, Aco008405,
Aco012619, Aco007203, Aco001935, Aco010132, Aco002040, Aco005272, Aco027946, Aco000674, Aco012717, Aco010153, Aco001099, Aco000270, Aco023031, Aco005503, Aco002199, Aco025501, Aco004856, Aco023477, Aco013567, Aco017756, Aco017723, Aco010142, Aco011233, Aco030159, Aco024217,
Aco024167, Aco024788, Aco021902, Aco017847, Aco002612, Aco012991, Aco016420, Aco010199, Aco016551, Aco017150, Aco003255, Aco014208, Aco026670, Aco004028, Aco004379, Aco010966, Aco011402, Aco002779, Aco009675, Aco005661, Aco015082, Aco001692, Aco003909, Aco011505, Aco013785,
Aco006014, Aco009164, Aco009749, Aco025722, Aco023619, Aco017817, Aco007722, Aco029393, Aco005166, Aco030894, Aco003481, Aco016350, Aco029503, Aco010422, Aco008332, Aco007322, Aco008941, Aco009175, Aco000395, Aco009107, Aco018995, Aco029567, Aco031244, Aco011058, Aco002655,
Aco006171, Aco000798, Aco014246, Aco011510, Aco030281, Aco016746, Aco011596, Aco019874, Aco003102, Aco013856, Aco030655, Aco019464, Aco020826, Aco009262, Aco013965, Aco002626, Aco002414, Aco016841, Aco013267, Aco008450, Aco006695, Aco012703, Aco025369, Aco013430, Aco015896,
Aco012721, Aco005160, Aco016323, Aco006065, Aco018570, Aco020835, Aco012485, Aco001851, Aco003628, Aco024863, Aco007809, Aco007680, Aco003236, Aco012468, Aco019921, Aco018052, Aco001064, Aco026628, Aco022640, Aco017446, Aco008889, Aco004516, Aco004986, Aco013119, Aco005820,
Aco025916, Aco017000, Aco003226, Aco024120, Aco023121, Aco016000, Aco020611, Aco031801, Aco024148, Aco023061, Aco017068, Aco015473, Aco006623, Aco027420, Aco005181, Aco026263, Aco021549, Aco012334, Aco006391, Aco018004, Aco026218, Aco020475, Aco012949, Aco017492, Aco002144,
Aco030023, Aco019381, Aco010945, Aco010166, Aco009817, Aco005257, Aco010096, Aco030759, Aco009472, Aco004694, Aco014813, Aco020612, Aco020527, Aco010771, Aco002558, Aco027545, Aco016091, Aco014709, Aco007592, Aco029923, Aco021547, Aco026023, Aco007206, Aco024443, Aco003784,
Aco012945, Aco020087, Aco022228, Aco021915, Aco007970, Aco016128, Aco009138, Aco001423, Aco013276, Aco002827, Aco013409, Aco031094, Aco015310, Aco009829, Aco030233, Aco011267, Aco000379, Aco021106, Aco002769, Aco016244, Aco006496, Aco021729, Aco015076, Aco018678, Aco023931,
Aco000507, Aco025414, Aco014500, Aco014170, Aco020006, Aco012957, Aco030406, Aco000370, Aco015648, Aco005669, Aco017637, Aco017784, Aco017692, Aco030980, Aco030173, Aco018070, Aco004212, Aco022790, Aco024917, Aco000561, Aco008063, Aco006655, Aco027298, Aco017764, Aco008403,
Aco023791, Aco002290, Aco008696, Aco015757, Aco021567, Aco013609, Aco008840, Aco016974, Aco027579, Aco019378, Aco015183, Aco009521, Aco022103, Aco012201, Aco023847, Aco015620, Aco022096, Aco024207, Aco004617, Aco001339, Aco010081, Aco011012, Aco031645, Aco007114, Aco021545,
Aco001588, Aco006543, Aco007566, Aco025242, Aco006337, Aco003773, Aco006501, Aco016444, Aco019548, Aco002908, Aco001136, Aco030751, Aco025377, Aco015522, Aco000175, Aco006659, Aco000964, Aco001242, Aco009533, Aco014219, Aco005928, Aco006677, Aco029730, Aco016047, Aco017048,
Aco018505, Aco014224, Aco026884, Aco020348, Aco006104, Aco014030, Aco000692, Aco004818, Aco026422, Aco013369, Aco015871, Aco013740, Aco016594, Aco028401, Aco027643, Aco027955, Aco021325, Aco026954, Aco018548, Aco014527, Aco007356, Aco007521, Aco008990, Aco007937, Aco019843,
Aco005824, Aco011395, Aco007156, Aco013633, Aco002464, Aco004368, Aco029890, Aco013392, Aco011139, Aco010867, Aco015006, Aco014075, Aco008524, Aco005880, Aco023981, Aco002291, Aco019687, Aco012651, Aco010374, Aco003613, Aco011397, Aco007871, Aco008471, Aco005145, Aco006430,
Aco010732, Aco019397, Aco023145, Aco000670, Aco012502, Aco001405, Aco012397, Aco004245, Aco015604, Aco010377, Aco029124, Aco022504, Aco027964, Aco006640, Aco006792, Aco008169, Aco009213, Aco001266, Aco008878, Aco019140, Aco018782, Aco018533, Aco017595, Aco029747, Aco030390,
Aco007469, Aco015543, Aco013839, Aco014870, Aco017438, Aco007830, Aco023457, Aco010454, Aco017460, Aco012965, Aco008705, Aco003640, Aco006886, Aco015565, Aco028042, Aco016080, Aco027759, Aco008627, Aco017872, Aco015262, Aco000968, Aco017807, Aco008944, Aco010438, Aco003480,
Aco014113, Aco001611, Aco016027, Aco008687, Aco019860, Aco012104, Aco015164, Aco027553, Aco011493, Aco014286, Aco012794, Aco014574, Aco009259, Aco011874, Aco019370, Aco004096, Aco006241, Aco006133, Aco029382, Aco023684, Aco020381, Aco005584, Aco031352, Aco002684, Aco010243,
Aco017361, Aco014523, Aco022495, Aco006889, Aco003159, Aco013427, Aco008399, Aco029722, Aco021251, Aco008882, Aco007754, Aco023200, Aco021841, Aco003086, Aco012191, Aco012226, Aco017187, Aco014419, Aco014759, Aco029529, Aco027077, Aco015260, Aco005826, Aco012554, Aco010051,
Aco010662, Aco022857, Aco008139, Aco007714, Aco026734, Aco003997, Aco011533, Aco001951, Aco012848, Aco018948, Aco020029, Aco021983, Aco031658, Aco008275, Aco007097, Aco004971, Aco001917, Aco027632, Aco025041, Aco030383, Aco012237, Aco016776, Aco012756, Aco028845, Aco005827,
Aco001018, Aco027899, Aco017701, Aco010445, Aco030563, Aco013487, Aco006209, Aco005192, Aco002920, Aco019072, Aco015044, Aco004913, Aco015884, Aco030273, Aco008509, Aco010175, Aco015626, Aco013137, Aco002455, Aco004135, Aco023076, Aco012714, Aco020571, Aco015673, Aco013556,
Aco005599, Aco012892, Aco005767, Aco017717, Aco009971, Aco031708, Aco002869, Aco013488, Aco017410, Aco019169, Aco006463, Aco017607, Aco015715, Aco007778, Aco011053, Aco004833, Aco011241, Aco000948, Aco017510, Aco006482, Aco012713, Aco016615, Aco002506, Aco012677, Aco000665,
Aco020316, Aco005884, Aco029676, Aco006942, Aco017023, Aco003971, Aco009224, Aco030724, Aco000663, Aco018602, Aco011632, Aco005082, Aco009161, Aco008803, Aco007470, Aco010167, Aco013375, Aco028330, Aco029438, Aco005481, Aco023407, Aco000414, Aco001041, Aco014653, Aco015097,
Aco024829, Aco023139, Aco022747, Aco024267, Aco009909, Aco004350, Aco014011, Aco011662, Aco002914, Aco018906, Aco012062, Aco005254, Aco003475, Aco001283, Aco027721, Aco025728, Aco004653, Aco011725, Aco010060, Aco012308, Aco016353, Aco017825, Aco016115, Aco009885, Aco009649,
Aco015178, Aco026664, Aco005177, Aco025753, Aco000839, Aco018549, Aco008398, Aco009506, Aco004020, Aco010806, Aco024204, Aco030850, Aco007136, Aco015589, Aco006156, Aco021483, Aco012760, Aco016535, Aco011936, Aco007633, Aco006332, Aco030901, Aco026215, Aco023810, Aco009850,
Aco001842, Aco023538, Aco005293, Aco010342, Aco008661, Aco000431, Aco004977, Aco021153, Aco007586, Aco007918, Aco028117, Aco008738, Aco025233, Aco009808, Aco031525, Aco017079, Aco003790, Aco010439, Aco011990, Aco002711, Aco009157, Aco025422, Aco005129, Aco003656, Aco027287,
Aco010347, Aco018958, Aco015308, Aco026239, Aco004522, Aco028237, Aco008042, Aco020335, Aco017254, Aco001498, Aco005393, Aco017028, Aco003484, Aco022098, Aco023184, Aco013324, Aco011155, Aco031027, Aco018153, Aco003085, Aco006134, Aco012963, Aco000901, Aco001638, Aco009222,
Aco002167, Aco011204, Aco014352, Aco018022, Aco020452, Aco017078, Aco005260, Aco030323, Aco005934, Aco005232, Aco019633, Aco031478, Aco028274, Aco007294, Aco011067, Aco003737, Aco029055, Aco012590, Aco003605, Aco010331, Aco021229, Aco012245, Aco003895, Aco000806, Aco014894,
Aco017039, Aco010212, Aco029912, Aco002004, Aco027335, Aco002237, Aco008306, Aco016664, Aco013342, Aco004963, Aco015402, Aco004450, Aco008908, Aco015742, Aco013945, Aco026443, Aco008809, Aco001133, Aco023131, Aco004994, Aco023000, Aco011536, Aco008447, Aco005099, Aco028980,
Aco021993, Aco007502, Aco016851, Aco001360, Aco024634, Aco031656, Aco028550, Aco011903, Aco005923, Aco001422, Aco025323, Aco011886, Aco021655, Aco002901, Aco025453, Aco004581, Aco027389, Aco018008, Aco010562, Aco000823, Aco010635, Aco005985, Aco002815, Aco003789, Aco001958,
Aco012263, Aco027351, Aco000404, Aco022397, Aco009301, Aco002281, Aco008218, Aco019511, Aco020738, Aco024221, Aco001268, Aco031124, Aco006034, Aco009583, Aco027268, Aco006884, Aco005539, Aco007861, Aco007739, Aco004417, Aco030141, Aco002933, Aco002526, Aco007369, Aco015424,
Aco012416, Aco028454, Aco005707, Aco018006, Aco025371, Aco006047, Aco009031, Aco001628, Aco003500, Aco014091, Aco016897, Aco016111, Aco024742, Aco027017, Aco006128, Aco030420, Aco014027, Aco001456, Aco014627, Aco006693, Aco010648, Aco002814, Aco012980, Aco030955, Aco022953,
Aco023963, Aco013908, Aco017159, Aco030223, Aco017304, Aco004231, Aco026723, Aco028464, Aco022362, Aco023689, Aco011069, Aco007103, Aco022644, Aco011958, Aco014685, Aco025804, Aco026226, Aco007185, Aco011355, Aco008264, Aco003539, Aco005571, Aco017115, Aco009710, Aco015028,
Aco012930, Aco006455, Aco013294, Aco014201, Aco001843, Aco008795, Aco018700, Aco015455, Aco007058, Aco010290, Aco016145, Aco024145, Aco018899, Aco027560, Aco003137, Aco006353, Aco029280, Aco019907, Aco006475, Aco019644, Aco000105, Aco001950, Aco024654, Aco022784, Aco010834,
Aco006121, Aco022725, Aco007348, Aco003252, Aco029609, Aco008358, Aco031528, Aco014602, Aco002931, Aco000254, Aco012384, Aco000064, Aco024048, Aco004498, Aco021586, Aco001453, Aco015633, Aco018173, Aco002052, Aco000137, Aco018180, Aco007713, Aco026242, Aco011908, Aco019163,
Aco009141, Aco014283, Aco009397, Aco017986, Aco008812, Aco030776, Aco014878, Aco014058, Aco014160, Aco031554, Aco031680, Aco002288, Aco013021, Aco005342, Aco008771, Aco007216, Aco015569, Aco011242, Aco011418, Aco007281, Aco016777, Aco009235, Aco002668, Aco001183, Aco000062,
Aco017791, Aco014884, Aco018293, Aco002994, Aco018993, Aco006948, Aco022636, Aco012138, Aco016284, Aco012189, Aco008356, Aco002317, Aco019106, Aco006766, Aco017708, Aco018417, Aco025535, Aco020925, Aco004660, Aco015169, Aco005569, Aco006235, Aco006736, Aco031594, Aco007315,
Aco004518, Aco030706, Aco012401, Aco031403, Aco000372, Aco021316, Aco002422, Aco021220, Aco021772, Aco016004, Aco001380, Aco017999, Aco008935, Aco010952, Aco021423, Aco003473, Aco002289, Aco000347, Aco010470, Aco013072, Aco005428, Aco026661, Aco019055, Aco003958, Aco008425,
Aco005049, Aco027507, Aco016820, Aco019873, Aco005876, Aco015314, Aco004857, Aco005515, Aco007160, Aco023964, Aco018044, Aco002209, Aco013863, Aco012868, Aco006622, Aco009530, Aco018817, Aco008008, Aco002368, Aco010695, Aco023190, Aco017568, Aco000808, Aco008012, Aco015969,
Aco000930, Aco005976, Aco009245, Aco031882, Aco002765, Aco012547, Aco025793, Aco021726, Aco010685, Aco005982, Aco012809, Aco020318, Aco026825, Aco013854, Aco028860, Aco005333, Aco026819, Aco016387, Aco009661, Aco014033, Aco009471, Aco011649, Aco002746, Aco018559, Aco005486,
Aco017095, Aco025254, Aco020926, Aco028996, Aco000622, Aco011909, Aco001172, Aco004272, Aco013236, Aco012807, Aco015032, Aco023941, Aco019780, Aco021941, Aco004268, Aco012418, Aco017087, Aco026793, Aco006890, Aco005017, Aco005443, Aco004646, Aco010352, Aco031151, Aco016061,
Aco019160, Aco012382, Aco019865, Aco003807, Aco010785, Aco018062, Aco026369, Aco005235, Aco009130, Aco017530, Aco017155, Aco008354, Aco000109, Aco005209, Aco004908, Aco005891, Aco013239, Aco003941, Aco012160, Aco020881, Aco018051, Aco015439, Aco026807, Aco022710, Aco012759,
Aco023475, Aco031659, Aco001523, Aco025510, Aco005779, Aco017941, Aco014288, Aco012763, Aco021382, Aco023422, Aco006845, Aco017528, Aco005511, Aco023635, Aco025423, Aco016196, Aco000457, Aco009350, Aco010287, Aco006466, Aco013721, Aco028092, Aco018876, Aco024340, Aco021340,
Aco005168, Aco012482, Aco031098, Aco003149, Aco009876, Aco015111, Aco019477, Aco015678, Aco016533, Aco012816, Aco002494, Aco005332, Aco010273, Aco018946, Aco003466, Aco029130, Aco020484, Aco002812, Aco008670, Aco001866, Aco002475, Aco010694, Aco013297, Aco022051, Aco024325,
Aco010609, Aco008037, Aco000629, Aco010790, Aco019818, Aco015330, Aco001815, Aco008811, Aco006754, Aco027410, Aco009249, Aco006786, Aco018470, Aco027785, Aco017535, Aco024582, Aco019532, Aco000334, Aco026911, Aco027340, Aco007265, Aco017096, Aco007443, Aco002087, Aco001135,
Aco014568, Aco013235, Aco019576, Aco014966, Aco031460, Aco027601, Aco013419, Aco006872, Aco026082, Aco001063, Aco027421, Aco002531, Aco008379, Aco002511, Aco026472, Aco000846, Aco022885, Aco009580, Aco016221, Aco007083, Aco001375, Aco013230, Aco014649, Aco018064, Aco005357,
Aco015177, Aco003757, Aco005868, Aco008886, Aco003783, Aco000910, Aco026678, Aco016322, Aco007036, Aco012466, Aco010224, Aco026663, Aco010247, Aco000227, Aco011856, Aco025968, Aco001165, Aco012369, Aco017386, Aco000094, Aco002376, Aco004712, Aco005658, Aco007626, Aco021995,
Aco017201, Aco013085, Aco011773, Aco011638, Aco000696, Aco002822, Aco020978, Aco017208, Aco003708, Aco004083, Aco008446, Aco017098, Aco007785, Aco011504, Aco003625, Aco029301, Aco006151, Aco010755, Aco022862, Aco020658, Aco015623, Aco004545, Aco001856, Aco016813, Aco005318,
Aco012994, Aco018294, Aco024081, Aco020863, Aco027168, Aco003663, Aco017526, Aco021848, Aco014855, Aco009366, Aco014735, Aco015479, Aco015162, Aco015907, Aco004640, Aco006228, Aco014447, Aco028479, Aco005718, Aco012088, Aco015664, Aco007734, Aco026223, Aco026933, Aco008359,
Aco030669, Aco009498, Aco002068, Aco006498, Aco012452, Aco006379, Aco031101, Aco021370, Aco008751, Aco007926, Aco017181, Aco009454, Aco011515, Aco011812, Aco012669, Aco001368, Aco012841, Aco011342, Aco018099, Aco021059, Aco001195, Aco003556, Aco004186, Aco019206, Aco007740,
Aco031530, Aco000922, Aco023490, Aco006215, Aco021656, Aco001860, Aco008229, Aco002534, Aco010556, Aco009677, Aco014504, Aco007966, Aco016619, Aco021707, Aco026592, Aco009503, Aco030602, Aco007360, Aco024249, Aco000131, Aco014939, Aco000702, Aco009646, Aco010766, Aco024385,
Aco004143, Aco030194, Aco030592, Aco007187, Aco012832, Aco010379, Aco015147, Aco012020, Aco014950, Aco030791, Aco013229, Aco008243, Aco005339, Aco010149, Aco027930, Aco014120, Aco008615, Aco016103, Aco022163, Aco029318, Aco009277, Aco009411, Aco009187, Aco012250, Aco001995,
Aco025290, Aco006049, Aco011834, Aco022244, Aco004408, Aco026277, Aco017519, Aco017431, Aco015869, Aco012438, Aco024737, Aco019850, Aco009788, Aco004592, Aco001645, Aco001307, Aco020905, Aco013374, Aco025387, Aco005198, Aco016208, Aco023948, Aco021847, Aco030108, Aco018377,
Aco006212, Aco014725, Aco029824, Aco005805, Aco016588, Aco003398, Aco027236, Aco002600, Aco009501, Aco014616, Aco014227, Aco015166, Aco027576, Aco020127, Aco026079, Aco014472, Aco010258, Aco024378, Aco016039, Aco027316, Aco007487, Aco015894, Aco020593, Aco024169, Aco031323,
Aco019296, Aco009019, Aco010356, Aco007941, Aco022642, Aco012040, Aco023792, Aco011208, Aco012776, Aco007804, Aco003662, Aco004974, Aco000582, Aco009508, Aco011941, Aco018150, Aco005048, Aco016202, Aco001773, Aco011507, Aco009204, Aco018169, Aco011323, Aco025139, Aco029406,
Aco031216, Aco005361, Aco022160, Aco016317, Aco002609, Aco016899, Aco001849, Aco013480, Aco014647, Aco011741, Aco003282, Aco027572, Aco015011, Aco018082, Aco007251, Aco000972, Aco008098, Aco009474, Aco009194, Aco008572, Aco003579, Aco027699, Aco005485, Aco015496, Aco027751,
Aco009466, Aco009958, Aco025144, Aco023693, Aco024752, Aco018239, Aco004410, Aco001269, Aco007545, Aco017726, Aco015231, Aco012180, Aco019697, Aco009208, Aco009032, Aco016643, Aco006025, Aco021779, Aco004715, Aco009534, Aco021788, Aco003224, Aco004334, Aco010228, Aco007147,
Aco002103, Aco017543, Aco009148, Aco027116, Aco006603, Aco025166, Aco020614, Aco008825, Aco011086, Aco023408, Aco023864, Aco002159, Aco004810, Aco007851, Aco005097, Aco005804, Aco004393, Aco006368, Aco016106, Aco001643, Aco003869, Aco015003, Aco026207, Aco023099, Aco005277,
Aco011947, Aco008566, Aco015659, Aco024748, Aco015054, Aco008295, Aco015078, Aco017954, Aco008678, Aco006551, Aco027183, Aco021715, Aco004490, Aco024522, Aco010285, Aco018000, Aco017043, Aco014946, Aco010603, Aco006448, Aco005968, Aco002674, Aco015554, Aco014047, Aco005472,
Aco016232, Aco004514, Aco023128, Aco004532, Aco007803, Aco025592, Aco000249, Aco001158, Aco026330, Aco004552, Aco017464, Aco008640, Aco006147, Aco011591, Aco004939, Aco022363, Aco012517, Aco017564, Aco026523, Aco008159, Aco000069, Aco030209, Aco014592, Aco013526, Aco029706,
Aco002548, Aco005051, Aco031723, Aco021052, Aco020597, Aco000866, Aco006299, Aco016609, Aco028644, Aco018126, Aco001366, Aco009967, Aco006779, Aco004682, Aco017808, Aco031248, Aco017909, Aco007816, Aco000831, Aco012808, Aco021107, Aco008865, Aco021414, Aco027345, Aco018873,
Aco024476, Aco017080, Aco023173, Aco011817, Aco006514, Aco016753, Aco007593, Aco006951, Aco004375, Aco014370, Aco007375, Aco001838, Aco016548, Aco008658, Aco027644, Aco023220, Aco021188, Aco009129, Aco020478, Aco010370, Aco000627, Aco017035, Aco001479, Aco027895, Aco022374,
Aco001636, Aco002525, Aco001579, Aco016084, Aco021523, Aco017814, Aco014665, Aco029273, Aco016757, Aco020931, Aco028552, Aco006861, Aco011302, Aco009697, Aco006839, Aco013679, Aco006667, Aco019356, Aco014820, Aco012999, Aco016988, Aco006101, Aco007373, Aco009293, Aco015319,
Aco026217, Aco028080, Aco026039, Aco025672, Aco003753, Aco010782, Aco003250, Aco005963, Aco006356, Aco019487, Aco005692, Aco009702, Aco016166, Aco002482, Aco015792, Aco028114, Aco008313, Aco023899, Aco015092, Aco011270, Aco019456, Aco011529, Aco018404, Aco009290, Aco004859,
Aco019969, Aco016424, Aco008228, Aco013223, Aco027722, Aco005989, Aco008370, Aco019344, Aco002638, Aco028213, Aco029887, Aco029682, Aco031160, Aco008938, Aco013610, Aco029577, Aco018433, Aco005314, Aco005956, Aco006668, Aco021363, Aco010282, Aco010906, Aco028373, Aco015624,
Aco009630, Aco023338, Aco016648, Aco011275, Aco012017, Aco008094, Aco013590, Aco029759, Aco013575, Aco024078, Aco015270, Aco013421, Aco029429, Aco005906, Aco005630, Aco021796, Aco010040, Aco010461, Aco015873, Aco010999, Aco005735, Aco010483, Aco007340, Aco030617, Aco007950,
Aco014623, Aco022428, Aco021828, Aco025262, Aco016332, Aco012065, Aco013580
